O-Antigen nucleotide sugar biosynthesis - Vagococcus coleopterorum
KEGG pathway vah00541
Organism: Vagococcus coleopterorum (Prokaryotes > Bacteria > Bacilli > Vagococcus)
Derived from the reference map by orthology, which does not show that the pathway is active here.
Only part of this genome's gene assignments is listed here.
Class: Metabolism > Glycan biosynthesis and metabolism

Reactions
* UDP-N-acetyl-alpha-D-glucosamine <=> UDP-N-acetyl-D-mannosamine (R00420, EC 5.1.3.14). Catalysed by UDP-N-acetylglucosamine 2-epimerase (non-hydrolysing): wecB (G7081_00345).
* D-Glucose 1-phosphate <=> UDP-glucose. UTP + D-Glucose 1-phosphate <=> Diphosphate + UDP-glucose (R00289, EC 2.7.7.9). Catalysed by UTP--glucose-1-phosphate uridylyltransferase: galU (G7081_03580).
* N-Acetyl-alpha-D-glucosamine 1-phosphate => UDP-N-acetyl-alpha-D-glucosamine. UTP + N-Acetyl-alpha-D-glucosamine 1-phosphate <=> Diphosphate + UDP-N-acetyl-alpha-D-glucosamine (R00416, EC 2.7.7.23). Catalysed by bifunctional UDP-N-acetylglucosamine pyrophosphorylase / glucosamine-1-phosphate N-acetyltransferase: glmU (G7081_01765).
